UDP-alpha-D-glucuronate biosynthesis in Pirellulimonas nuda

Class: Nucleotide-sugar biosynthesis. Proteins placed by automatic annotation (unreviewed entries).

Sub-pathway: UDP-alpha-D-glucuronate from UDP-alpha-D-glucose
Step 1 of 1: UDP-glucose 6-dehydrogenase (EC 1.1.1.22). Genes: tuaD (Pla175_41130, A0A518DGV2)
  UDP-alpha-D-glucose + 2 NAD(+) + H2O = UDP-alpha-D-glucuronate + 2 NADH + 3 H(+) [RHEA:23596]
